Organism: Capnocytophaga cynodegmi. Proteins placed by automatic annotation (unreviewed entries).

Sub-pathway: (R)-pantoate from 3-methyl-2-oxobutanoate
Step 1 of 2: 3-methyl-2-oxobutanoate hydroxymethyltransferase (EC 2.1.2.11). Genes: panB (CCYN2B_40095, A0A0B7HHM1)
  (6R)-5,10-methylene-5,6,7,8-tetrahydrofolate + 3-methyl-2-oxobutanoate + H2O = 2-dehydropantoate + (6S)-5,6,7,8-tetrahydrofolate [RHEA:11824]

Sub-pathway: beta-alanine from L-aspartate
Step 1 of 1: aspartate 1-decarboxylase (EC 4.1.1.11). Genes: panD (CCYN2B_40220, A0A0B7HGQ0)
  L-aspartate + H(+) = beta-alanine + CO2 [RHEA:19497]

Sub-pathway: (R)-pantothenate from (R)-pantoate and beta-alanine
Step 1 of 1: pantoate--beta-alanine ligase (AMP-forming) (EC 6.3.2.1). Genes: panC (CCYN2B_120180, A0A0B7H4T1)
  (R)-pantoate + beta-alanine + ATP = (R)-pantothenate + AMP + diphosphate + H(+) [RHEA:10912]

Pathway: (R)-pantothenate biosynthesis (cofactor biosynthesis) in Capnocytophaga cynodegmi.
